Amino acid metabolism > biosynthesis > aspartate family > aspartate-derived amino acids > isoleucine > ketol-acid reductoisomerase
Capsicum annuum, MapMan bin assignment (PLAZA 5.0)

Identifier: 4.1.2.2.8.4
Parent bin: Amino acid metabolism > biosynthesis > aspartate family > aspartate-derived amino acids > isoleucine

Genes assigned to this bin (3):
- CAN.G318.11
- CAN.G318.15
- CAN.G456.21
